A KEGG organism pathway
Organism: Rhizobium favelukesii (Prokaryotes > Bacteria > Alphaproteobacteria > Rhizobium)
The steps and any description are KEGG's general ones. This genome's genes are matched to them by orthology.

## Reactions
  Trinitrotoluene => 4-Hydroxylamino-2,6-dinitrotoluene. Trinitrotoluene + 2 NADPH + 2 H+ <=> 4-Hydroxylamino-2,6-dinitrotoluene + 2 NADP+ + H2O (R08014, EC 1.-.-.-). Catalysed by N-ethylmaleimide reductase: nerA (LPU83_2883).
  Trinitrotoluene => 4-Hydroxylamino-2,6-dinitrotoluene. Trinitrotoluene + 2 NADH + 2 H+ <=> 4-Hydroxylamino-2,6-dinitrotoluene + 2 NAD+ + H2O (R08017, EC 1.-.-.-). Catalysed by N-ethylmaleimide reductase: nerA.
  Trinitrotoluene => 2-Hydroxylamino-4,6-dinitrotoluene. Trinitrotoluene + 2 NADH + 2 H+ <=> 2-Hydroxylamino-4,6-dinitrotoluene + 2 NAD+ + H2O (R08042, EC 1.-.-.-). Catalysed by N-ethylmaleimide reductase: nerA.

This pathway is Nitrotoluene degradation - Rhizobium favelukesii.
KEGG pathway rhl00633
Class: Metabolism > Xenobiotics biodegradation and metabolism
